Organism: Thauera MZ1T, genome GCF_000021765.1 (Betaproteobacteria); 6 of 6 orthologous groups of one pathway present.

- RnfA, Na+-translocating ferredoxin:NAD+ oxidoreductase RNF, RnfA subunit (COG4657; EC 7.2.1.2): TMZ1T_RS14265 (WP_004303181.1, 193 aa), TMZ1T_RS15560 (WP_004309308.1, 194 aa)
- RnfB, Na+-translocating ferredoxin:NAD+ oxidoreductase RNF, RnfB subunit (COG2878; EC 7.2.1.2): TMZ1T_RS14270 (WP_004303179.1, 179 aa), TMZ1T_RS15565 (WP_004309306.1, 183 aa)
- RnfC, Na+-translocating ferredoxin:NAD+ oxidoreductase  RNF, RnfC subunit (COG4656; EC 7.2.1.2): TMZ1T_RS14275 (WP_004303177.1, 481 aa), TMZ1T_RS15570 (WP_012585871.1, 573 aa)
- RnfD, Na+-translocating ferredoxin:NAD+ oxidoreductase  RNF, RnfD subunit (COG4658; EC 7.2.1.2): TMZ1T_RS14280 (WP_012585773.1, 357 aa), TMZ1T_RS15575 (WP_004309303.1, 338 aa)
- RnfE, Na+-translocating ferredoxin:NAD+ oxidoreductase  RNF, RnfE subunit (COG4660; EC 7.2.1.2): TMZ1T_RS14290 (WP_004314920.1, 226 aa), TMZ1T_RS15585 (WP_012585872.1, 239 aa)
- RnfG, Na+-translocating ferredoxin:NAD+ oxidoreductase RNF, RnfG subunit (COG4659; EC 7.2.1.2): TMZ1T_RS14285 (WP_012585774.1, 218 aa), TMZ1T_RS15580 (WP_004309301.1, 222 aa)

Pathway or system: Na+-translocating Fd:NADH oxidoreductase.
